Folate biosynthesis in Bacillus thuringiensis serovar kurstaki HD73

Genome GCF_000338755.1 (Bacilli); 8 of 9 orthologous groups present.

- FolE, GTP cyclohydrolase I (COG0302; EC 3.5.4.16): HD73_RS09020 (WP_001151482.1, 189 aa)
  GTP + H2O = 7,8-dihydroneopterin 3'-triphosphate + formate + H(+)
- NIF3, GTP cyclohydrolase II (COG0327; EC 3.5.4.16): HD73_RS18245 (WP_001022449.1, 249 aa), HD73_RS22875 (WP_000036232.1, 373 aa), HD73_RS25295 (WP_001111114.1, 306 aa)
  GTP + H2O = 7,8-dihydroneopterin 3'-triphosphate + formate + H(+)
- PhoA, Alkaline phosphatase (COG1785; EC 3.1.3.1): HD73_RS15035 (WP_000935930.1, 557 aa), HD73_RS23165 (WP_000714912.1, 461 aa)
  a phosphate monoester + H2O = an alcohol + phosphate
- FolB, Dihydroneopterin aldolase (COG1539; EC 4.1.2.25): HD73_RS00410 (WP_000358062.1, 120 aa)
  7,8-dihydroneopterin = 6-hydroxymethyl-7,8-dihydropterin + glycolaldehyde
- FolK, 7,8-dihydro-6-hydroxymethylpterin-pyrophosphokinase (COG0801; EC 2.7.6.3): HD73_RS00415 (WP_001059448.1, 171 aa)
  6-hydroxymethyl-7,8-dihydropterin + ATP = (7,8-dihydropterin-6-yl)methyl diphosphate + AMP + H(+)
- FolP, Dihydropteroate synthase (COG0294; EC 2.5.1.15): HD73_RS00405 (WP_002101619.1, 286 aa)
  (7,8-dihydropterin-6-yl)methyl diphosphate + 4-aminobenzoate = 7,8-dihydropteroate + diphosphate
- FolC, Folylpolyglutamate synthase/Dihydrofolate synthase (COG0285; EC 6.3.2.12;EC 6.3.2.17): HD73_RS23715 (WP_000582068.1, 433 aa)
  7,8-dihydropteroate + L-glutamate + ATP = 7,8-dihydrofolate + ADP + phosphate + H(+); (6S)-5,6,7,8-tetrahydrofolyl-(gamma-L-Glu)(n) + L-glutamate + ATP = (6S)-5,6,7,8-tetrahydrofolyl-(gamma-L-Glu)(n+1) + ADP + phosphate + H(+)
- FolA, Dihydrofolate reductase (COG0262; EC 1.5.1.3): HD73_RS03940 (WP_000085777.1, 173 aa), HD73_RS12610 (WP_000637207.1, 162 aa)
  (6S)-5,6,7,8-tetrahydrofolate + NADP(+) = 7,8-dihydrofolate + NADPH + H(+)
Not found in this genome: FolE2 (COG1469)
